Menaquinone biosynthesis in Chamaesiphon minutus PCC 6605

Class: Quinol/quinone metabolism. Proteins placed by automatic annotation (unreviewed entries).

Member: isochorismate synthase (EC 5.4.4.2). Genes: menF (Cha6605_5395, K9UMG9)
  chorismate = isochorismate [RHEA:18985]
